Alanine, aspartate and glutamate metabolism in Evtepia gabavorous
Subsystem of 2211183.3 (emmamglass/ProbioticsAndWomensHealth), a genome-scale metabolic model of Evtepia gabavorous. It holds 17 reactions and 27 genes.
The model file names no subsystems; reactions are grouped by the subsystem or pathway that their identifiers have in BiGG, VMH, KEGG or MetaCyc, so a group may be only a fragment of its pathway.
Identifiers like obj:EIO64_15835 are KEGG genes, often of other species, which seem to stand in for this genome's matching genes.

1. 2-Oxosuccinamate amidohydrolase (rxn24177_c), EC 3.5.1.-, 3.5.1.3
   2-Oxosuccinamate + H2O <=> NH3 + Oxaloacetate  (cytosol)
   Genes: obj:EIO64_15835

2. 2-oxoglutarate-glutamate aminotransferase (rxn30355_c), EC 2.6.1.1
   2-Oxoglutarate + L-Aspartate <=> L-Glutamate + Oxaloacetate  (cytosol)
   Genes: cac:CA_C2832 or ibu:IB211_01815c or ova:OBV_25710

3. Gaba Transaminase (rxn27867_c), EC 2.6.1.19
   GABA + 2-Oxoglutarate <=> 4-Oxobutanoate + L-Glutamate  (cytosol)
   Genes: cew:EKH84_04080

4. GOGAT (rxn27889_c), EC 1.4.1.13
   NADP + 2 L-Glutamate <=> NADPH + 2-Oxoglutarate + L-Glutamine + H+  (cytosol)
   Genes: dmi:Desmer_1172 or amij:EQM06_01985 or rev:HUE57_11660

5. Glutamate Dehydrogenase 2 (rxn27887_c), EC 1.4.1.3, 1.4.1.4
   H2O + NADP + L-Glutamate <=> NADPH + NH3 + 2-Oxoglutarate + H+  (cytosol)
   Genes: dmi:Desmer_1172 or amij:EQM06_01985 or rev:HUE57_11660 or obj:EIO64_08810

6. 2-Oxoglutaramate amidohydrolase (rxn31885_c), EC 3.5.1.-, 3.5.1.111, 3.5.1.3
   2-Oxoglutaramate + H2O <=> NH3 + 2-Oxoglutarate  (cytosol)
   Genes: obj:EIO64_15835

7. ALT (rxn38029_c), EC 2.6.1.2
   2-Oxoglutarate + L-Alanine <=> Pyruvate + L-Glutamate  (cytosol)
   Genes: lrn:CMV25_06685

8. Glutamate-Ammonia Ligase (rxn19836_c), EC 6.3.1.2
   ATP + NH3 + L-Glutamate => ADP + Phosphate + L-Glutamine + H+  (cytosol)
   Genes: byl:A4V09_21605 or ibu:IB211_01422

9. GLUN (rxn30680_c), EC 3.5.1.2, 3.5.1.38, 6.3.5.4
   H2O + L-Glutamine => NH3 + L-Glutamate  (cytosol)
   Genes: gwc:GWCH70_3255 or bpb:bpr_I2540 or obj:EIO64_09870 or haxi:HAALTHF_04080n or obj:EIO64_09875

10. Glucosamine--Fructose-6-Phosphate Aminotransferase (Isomerizing) (rxn32371_c), EC 2.6.1.16
   L-Glutamine + D-fructose-6-phosphate <=> L-Glutamate + D-Glucosamine phosphate  (cytosol)
   Genes: fpla:A4U99_07310

11. AS (rxn38046_c), EC 6.3.5.4
   H2O + ATP + L-Aspartate + L-Glutamine => PPi + AMP + L-Glutamate + 2 H+ + L-Asparagine  (cytosol)
   Genes: stp:Strop_1632

12. ASNN (rxn30618_c), EC 3.5.1.1, 3.5.1.38
   L-Asparagine + H2O => L-Aspartate + NH3  (cytosol)
   Genes: obj:EIO64_13230 or lec:LGMK_02530

13. L-Aspartate ammonia-lyase (rxn00347_c), EC 3.5.1.38, 4.3.1.1
   L-Aspartate <=> NH3 + Fumarate  (cytosol)
   Genes: nev:NTE_00759

14. 2-(Nomega-L-arginino)succinate arginine-lyase (fumarate-forming) (rxn27716_c), EC 4.3.2.1
   L-Argininosuccinate <=> L-Arginine + Fumarate  (cytosol)
   Genes: ibu:IB211_02071c or fpla:A4U99_11045

15. L-Aspartate:ammonia ligase (AMP-forming) (rxn00340_c), EC 6.3.1.1, 6.3.5.4
   ATP + NH3 + L-Aspartate => PPi + AMP + 2 H+ + L-Asparagine  (cytosol)
   Genes: fpla:A4U99_02815

16. ARGSS (rxn27717_c), EC 6.3.4.5
   Citrulline + ATP + L-Aspartate => L-Argininosuccinate + PPi + AMP + 2 H+  (cytosol)
   Genes: ibu:IB211_02072c

17. Aspartate Racemase (rxn00348_c), EC 5.1.1.13
   L-Aspartate <=> D-Aspartate  (cytosol)
   Genes: fpla:A4U99_01405

Genes: cew:EKH84_04080, dmi:Desmer_1172, amij:EQM06_01985, rev:HUE57_11660, obj:EIO64_08810, obj:EIO64_13230, lec:LGMK_02530, cac:CA_C2832, ibu:IB211_01815c, ova:OBV_25710, gwc:GWCH70_3255, bpb:bpr_I2540, obj:EIO64_09870, haxi:HAALTHF_04080n, obj:EIO64_09875, byl:A4V09_21605, ibu:IB211_01422, nev:NTE_00759, fpla:A4U99_02815, ibu:IB211_02072c, ibu:IB211_02071c, fpla:A4U99_11045, obj:EIO64_15835, fpla:A4U99_01405, lrn:CMV25_06685, stp:Strop_1632, fpla:A4U99_07310